Peptidoglycan biosynthesis - Wigglesworthia glossinidia endosymbiont of Glossina morsitans morsitan
KEGG pathway wgl00550
Organism: Wigglesworthia glossinidia endosymbiont of Glossina morsitans morsitan (Prokaryotes > Bacteria > Enterobacteria > Wigglesworthia)
The steps and any description are KEGG's general ones. This genome's genes are matched to them by orthology.
Class: Metabolism > Glycan biosynthesis and metabolism

[Reactions]
- UDP-N-acetyl-alpha-D-glucosamine => UDP-N-acetyl-3-(1-carboxyvinyl)-D-glucosamine. Phosphoenolpyruvate + UDP-N-acetyl-alpha-D-glucosamine <=> UDP-N-acetyl-3-(1-carboxyvinyl)-D-glucosamine + Orthophosphate (R00660, EC 2.5.1.7). Catalysed by UDP-N-acetylglucosamine 1-carboxyvinyltransferase: murA (WIGMOR_0439).
- UDP-N-acetyl-3-(1-carboxyvinyl)-D-glucosamine => UDP-N-acetylmuramate. UDP-N-acetylmuramate + NAD+ <=> UDP-N-acetyl-3-(1-carboxyvinyl)-D-glucosamine + NADH + H+ (R03191, EC 1.3.1.98). Catalysed by UDP-N-acetylmuramate dehydrogenase: murB (WIGMOR_0243).
- UDP-N-acetylmuramate => UDP-N-acetylmuramoyl-L-alanine. ATP + UDP-N-acetylmuramate + L-Alanine <=> ADP + Orthophosphate + UDP-N-acetylmuramoyl-L-alanine (R03193, EC 6.3.2.8). Catalysed by UDP-N-acetylmuramate--alanine ligase: murC (WIGMOR_0580).
- UDP-N-acetylmuramoyl-L-alanine => UDP-N-acetylmuramoyl-L-alanyl-D-glutamate. ATP + UDP-N-acetylmuramoyl-L-alanine + D-Glutamate <=> ADP + Orthophosphate + UDP-N-acetylmuramoyl-L-alanyl-D-glutamate (R02783, EC 6.3.2.9). Catalysed by UDP-N-acetylmuramoylalanine--D-glutamate ligase: murD (WIGMOR_0577).
- UDP-N-acetylmuramoyl-L-alanyl-gamma-D-glutamyl-L-lysine + D-Alanyl-D-alanine => UDPMurNAc(oyl-L-Ala-D-gamma-Glu-L-Lys-D-Ala-D-Ala). ATP + UDP-N-acetylmuramoyl-L-alanyl-gamma-D-glutamyl-L-lysine + D-Alanyl-D-alanine <=> ADP + Orthophosphate + UDPMurNAc(oyl-L-Ala-D-gamma-Glu-L-Lys-D-Ala-D-Ala) (R04573, EC 6.3.2.10). Catalysed by UDP-N-acetylmuramoyl-tripeptide--D-alanyl-D-alanine ligase: murF (WIGMOR_0575).
- UDPMurNAc(oyl-L-Ala-D-gamma-Glu-L-Lys-D-Ala-D-Ala) + di-trans,poly-cis-Undecaprenyl phosphate => MurAc(oyl-L-Ala-D-gamma-Glu-L-Lys-D-Ala-D-Ala)-diphospho-undecaprenol. UDPMurNAc(oyl-L-Ala-D-gamma-Glu-L-Lys-D-Ala-D-Ala) + di-trans,poly-cis-Undecaprenyl phosphate <=> UMP + MurAc(oyl-L-Ala-D-gamma-Glu-L-Lys-D-Ala-D-Ala)-diphospho-undecaprenol (R05629, EC 2.7.8.13). Catalysed by phospho-N-acetylmuramoyl-pentapeptide-transferase: mraY (WIGMOR_0576).
- MurAc(oyl-L-Ala-D-gamma-Glu-L-Lys-D-Ala-D-Ala)-diphospho-undecaprenol => Undecaprenyl-diphospho-N-acetylmuramoyl-(N-acetylglucosamine)-L-alanyl-gamma-D-glutamyl-L-lysyl-D-alanyl-D-alanine. MurAc(oyl-L-Ala-D-gamma-Glu-L-Lys-D-Ala-D-Ala)-diphospho-undecaprenol + UDP-N-acetyl-alpha-D-glucosamine <=> Undecaprenyl-diphospho-N-acetylmuramoyl-(N-acetylglucosamine)-L-alanyl-gamma-D-glutamyl-L-lysyl-D-alanyl-D-alanine + UDP (R05662, EC 2.4.1.227). Catalysed by UDP-N-acetylglucosamine--N-acetylmuramyl-(pentapeptide) pyrophosphoryl-undecaprenol N-acetylglucosamine transferase: murG (WIGMOR_0579).
- UDP-N-acetylmuramoyl-L-alanyl-D-glutamate => UDP-N-acetylmuramoyl-L-alanyl-gamma-D-glutamyl-meso-2,6-diaminopimelate. ATP + UDP-N-acetylmuramoyl-L-alanyl-D-glutamate + meso-2,6-Diaminoheptanedioate <=> ADP + Orthophosphate + UDP-N-acetylmuramoyl-L-alanyl-gamma-D-glutamyl-meso-2,6-diaminopimelate (R02788, EC 6.3.2.13). Catalysed by UDP-N-acetylmuramoyl-L-alanyl-D-glutamate--2,6-diaminopimelate ligase: murE (WIGMOR_0574).
- UDP-N-acetylmuramoyl-L-alanyl-gamma-D-glutamyl-meso-2,6-diaminopimelate + D-Alanyl-D-alanine => UDP-N-acetylmuramoyl-L-alanyl-D-glutamyl-6-carboxy-L-lysyl-D-alanyl-D-alanine. ATP + UDP-N-acetylmuramoyl-L-alanyl-gamma-D-glutamyl-meso-2,6-diaminopimelate + D-Alanyl-D-alanine <=> ADP + Orthophosphate + UDP-N-acetylmuramoyl-L-alanyl-D-glutamyl-6-carboxy-L-lysyl-D-alanyl-D-alanine (R04617, EC 6.3.2.10). Catalysed by UDP-N-acetylmuramoyl-tripeptide--D-alanyl-D-alanine ligase: murF.
- UDP-N-acetylmuramoyl-L-alanyl-D-glutamyl-6-carboxy-L-lysyl-D-alanyl-D-alanine + di-trans,poly-cis-Undecaprenyl phosphate => Undecaprenyl-diphospho-N-acetylmuramoyl-L-alanyl-D-glutamyl-meso-2,6-diaminopimeloyl-D-alanyl-D-alanine. UDP-N-acetylmuramoyl-L-alanyl-D-glutamyl-6-carboxy-L-lysyl-D-alanyl-D-alanine + di-trans,poly-cis-Undecaprenyl phosphate <=> UMP + Undecaprenyl-diphospho-N-acetylmuramoyl-L-alanyl-D-glutamyl-meso-2,6-diaminopimeloyl-D-alanyl-D-alanine (R05630, EC 2.7.8.13). Catalysed by phospho-N-acetylmuramoyl-pentapeptide-transferase: mraY.
- Undecaprenyl-diphospho-N-acetylmuramoyl-L-alanyl-D-glutamyl-meso-2,6-diaminopimeloyl-D-alanyl-D-alanine => Undecaprenyl-diphospho-N-acetylmuramoyl-(N-acetylglucosamine)-L-alanyl-D-glutamyl-meso-2,6-diaminopimeloyl-D-alanyl-D-alanine. Undecaprenyl-diphospho-N-acetylmuramoyl-L-alanyl-D-glutamyl-meso-2,6-diaminopimeloyl-D-alanyl-D-alanine + UDP-N-acetyl-alpha-D-glucosamine <=> Undecaprenyl-diphospho-N-acetylmuramoyl-(N-acetylglucosamine)-L-alanyl-D-glutamyl-meso-2,6-diaminopimeloyl-D-alanyl-D-alanine + UDP (R05032, EC 2.4.1.227). Catalysed by UDP-N-acetylglucosamine--N-acetylmuramyl-(pentapeptide) pyrophosphoryl-undecaprenol N-acetylglucosamine transferase: murG.
- UDP-N-acetyl-3-(1-carboxyvinyl)-D-glucosamine => UDP-N-acetylmuramate. UDP-N-acetylmuramate + NADP+ <=> UDP-N-acetyl-3-(1-carboxyvinyl)-D-glucosamine + NADPH + H+ (R03192, EC 1.3.1.98). Catalysed by UDP-N-acetylmuramate dehydrogenase: murB.
- D-Alanine <=> D-Alanyl-D-alanine. ATP + 2 D-Alanine <=> ADP + Orthophosphate + D-Alanyl-D-alanine (R01150, EC 6.3.2.4). Catalysed by D-alanine-D-alanine ligase: ddlA (WIGMOR_0569).
- trans,trans-Farnesyl diphosphate => di-trans,poly-cis-Undecaprenyl diphosphate. trans,trans-Farnesyl diphosphate + 8 Isopentenyl diphosphate <=> di-trans,poly-cis-Undecaprenyl diphosphate + 8 Diphosphate (R06447, EC 2.5.1.31). Catalysed by undecaprenyl diphosphate synthase: ispU (WIGMOR_0378).

[Other genes on the map]
- mrcB (WIGMOR_0148): penicillin-binding protein 1B (PBP1B) [K05365; EC 2.4.99.28, 3.4.16.4]
- mrdA (WIGMOR_0611): transpeptidase involved in peptidoglycan synthesis (penicillin-binding protein 2) [K05515; EC 3.4.16.4]
- ftsI (WIGMOR_0573): septal peptidoglycan synthesis transpeptidase (penicillin-binding protein 3) [K03587; EC 3.4.16.4]
- dacA (WIGMOR_0609): D-alanyl-D-alanine carboxypeptidase (penicillin-binding protein 5) [K07258; EC 3.4.16.4]
